Organism: Photobacterium lipolyticum. Proteins placed by automatic annotation (unreviewed entries).

Sub-pathway: N-formimidoyl-L-glutamate from L-histidine
Step 1 of 3: histidine ammonia-lyase (EC 4.3.1.3). Genes: hutH (C9I89_05625, A0A2T3N0Y8)
  L-histidine = trans-urocanate + NH4(+) [RHEA:21232]
Step 2 of 3: urocanate hydratase (EC 4.2.1.49). Genes: hutU (C9I89_05630, A0A2T3N154)
  4-imidazolone-5-propanoate = trans-urocanate + H2O [RHEA:13101]
Step 3 of 3: imidazolonepropionase (EC 3.5.2.7). Genes: hutI (C9I89_05640, A0A2T3N120)
  4-imidazolone-5-propanoate + H2O = N-formimidoyl-L-glutamate [RHEA:23660]

Sub-pathway: L-glutamate from N-formimidoyl-L-glutamate (hydrolase route)
Step 1 of 1: formimidoylglutamase (EC 3.5.3.8). Genes: hutG (C9I89_05635, A0A2T3N281)
  N-formimidoyl-L-glutamate + H2O = formamide + L-glutamate [RHEA:22492]

Pathway: L-histidine degradation into L-glutamate (amino-acid degradation) in Photobacterium lipolyticum.
